L-isoleucine biosynthesis in Azospirillum thermophilum

Class: Amino-acid biosynthesis. Proteins placed by automatic annotation (unreviewed entries).

Sub-pathway: 2-oxobutanoate from pyruvate
Step 1 of 3: (R)-citramalate synthase (EC 2.3.3.21). Genes: DEW08_15110 (A0A2S2CSL3)
  pyruvate + acetyl-CoA + H2O = (3R)-citramalate + CoA + H(+) [RHEA:19045]

Sub-pathway: L-isoleucine from 2-oxobutanoate
Step 1 of 4: acetolactate synthase (EC 2.2.1.6). Genes: DEW08_11890 (A0A2S2CR42), DEW08_11895 (A0A2S2CU31)
  2 pyruvate + H(+) = (2S)-2-acetolactate + CO2 [RHEA:25249]
Step 2 of 4: ketol-acid reductoisomerase (NADP(+)) (EC 1.1.1.86); ketol-acid reductoisomerase [NAD(P)(+)] (EC 1.1.1.383). Genes: ilvC (DEW08_11910, A0A2S2CQN3)
  (2R)-2,3-dihydroxy-3-methylbutanoate + NADP(+) = (2S)-2-acetolactate + NADPH + H(+) [RHEA:22068]
  (2R,3R)-2,3-dihydroxy-3-methylpentanoate + NADP(+) = (S)-2-ethyl-2-hydroxy-3-oxobutanoate + NADPH + H(+) [RHEA:13493]
